Thiamine biosynthesis in Hirschia baltica ATCC 49814

Genome GCF_000023785.1 (Alphaproteobacteria); 6 of 11 orthologous groups present.

- ThiC, 4-amino-2-methyl-5-hydroxymethylpyrimidine (HMP) synthase ThiC (COG0422; EC 4.1.99.17): HBAL_RS11430 (WP_015828100.1, 630 aa)
- ThiD, Hydroxymethylpyrimidine/phosphomethylpyrimidine kinase (COG0351; EC 2.7.1.49;EC 2.7.4.7): HBAL_RS12115 (WP_049763144.1, 284 aa)
- ThiS, Sulfur carrier protein ThiS (COG2104): HBAL_RS09535 (WP_015827735.1, 66 aa)
- ThiE, Thiamine monophosphate synthase (COG0352; EC 2.5.1.3): HBAL_RS00055 (WP_083773100.1, 208 aa), HBAL_RS14965 (WP_015828795.1, 217 aa)
- ThiG, Thiazole synthase ThiGH, ThiG subunit (COG2022; EC 2.8.1.10): HBAL_RS09530 (WP_015827734.1, 262 aa)
- ThiL, Thiamine monophosphate kinase (COG0611; EC 2.7.4.16): HBAL_RS06895 (WP_015827221.1, 323 aa)
Not found in this genome: ThiI (COG0301), ThiH (COG1060), ThiM (COG2145), ThiN (COG1564), ThiR (COG1992)
